Isopentenyl diphosphate biosynthesis via mevalonate pathway in Ceratobasidium theobromae

Class: Isoprenoid biosynthesis. Proteins placed by automatic annotation (unreviewed entries).

Sub-pathway: isopentenyl diphosphate from (R)-mevalonate
Step 1 of 3: mevalonate kinase (EC 2.7.1.36). Genes: CTheo_6841 (A0A5N5QDA0)
  (R)-mevalonate + ATP = (R)-5-phosphomevalonate + ADP + H(+) [RHEA:17065]
Step 2 of 3: phosphomevalonate kinase (EC 2.7.4.2). Genes: CTheo_555 (A0A5N5QWG8)
  (R)-5-phosphomevalonate + ATP = (R)-5-diphosphomevalonate + ADP [RHEA:16341]
Step 3 of 3: diphosphomevalonate decarboxylase (EC 4.1.1.33). Genes: CTheo_8156 (A0A5N5Q9R8)
  (R)-5-diphosphomevalonate + ATP = isopentenyl diphosphate + ADP + CO2 + phosphate [RHEA:23732]
